L-methionine biosynthesis via salvage pathway in Biomaibacter acetigenes

Class: Amino-acid biosynthesis. Proteins placed by automatic annotation (unreviewed entries).

Sub-pathway: L-methionine from S-methyl-5-thio-alpha-D-ribose 1-phosphate
Step 1 of 6: S-methyl-5-thioribose-1-phosphate isomerase (EC 5.3.1.23). Genes: mtnA (D2962_00910, A0A3G2R1M3)
  5-(methylsulfanyl)-alpha-D-ribose 1-phosphate = 5-(methylsulfanyl)-D-ribulose 1-phosphate [RHEA:19989]
